Pathway: Glutathione metabolism - Allochromatium tepidum
KEGG pathway atep00480
Organism: Allochromatium tepidum (Prokaryotes > Bacteria > other Gammaproteobacteria > Allochromatium)
Projected from a reference pathway through KEGG orthologs, so not all of it need apply to this organism.
Class: Metabolism > Metabolism of other amino acids

[Glutathione biosynthesis, glutamate => glutathione (module M00118, complete in this genome)]
Step 1: L-Glutamate => gamma-L-Glutamyl-L-cysteine. ATP + L-Glutamate + L-Cysteine <=> ADP + Orthophosphate + gamma-L-Glutamyl-L-cysteine (R00894, EC 6.3.2.2). Catalysed by glutamate---cysteine ligase: gshA (Atep_05150).
Step 2: gamma-L-Glutamyl-L-cysteine => Glutathione. ATP + gamma-L-Glutamyl-L-cysteine + Glycine <=> ADP + Orthophosphate + Glutathione (R00497, EC 6.3.2.3). Catalysed by glutathione synthase: gshB (Atep_00850).

[Further reactions]
  Glutathione => Glutathione disulfide. Hydrogen peroxide + 2 Glutathione <=> Glutathione disulfide + 2 H2O (R00274, EC 1.11.1.9). Catalysed by glutathione peroxidase: btuE (Atep_12500).
  Cys-Gly => Glycine + L-Cysteine. Cys-Gly + H2O <=> L-Cysteine + Glycine (R00899, EC 3.4.11.1, 3.4.11.2). Catalysed by leucyl aminopeptidase: pepA2 (Atep_23550); aminopeptidase N: pepN (Atep_16060).
  R-S-Cysteinylglycine => S-Substituted L-cysteine + Glycine. R-S-Cysteinylglycine + H2O <=> S-Substituted L-cysteine + Glycine (R04951, EC 3.4.11.1, 3.4.11.2). Catalysed by leucyl aminopeptidase: pepA2; aminopeptidase N: pepN.
  NADP+ => NADPH. Isocitrate + NADP+ <=> 2-Oxoglutarate + CO2 + NADPH + H+ (R00267, EC 1.1.1.42). Catalysed by isocitrate dehydrogenase: icd (Atep_16290).
  NADP+ => NADPH. 6-Phospho-D-gluconate + NADP+ <=> D-Ribulose 5-phosphate + CO2 + NADPH + H+ (R01528, EC 1.1.1.44). Catalysed by 6-phosphogluconate dehydrogenase: Atep_14880.
  NADP+ => NADPH. beta-D-Glucose 6-phosphate + NADP+ <=> D-Glucono-1,5-lactone 6-phosphate + NADPH + H+ (R02736, EC 1.1.1.363, 1.1.1.49). Catalysed by glucose-6-phosphate 1-dehydrogenase: zwf (Atep_27220).

[Other genes on the map]
  gor (Atep_22410): glutathione-disulfide reductase [K23076; EC 1.8.1.16]
  Atep_22420: glutathione amide-dependent peroxidase [K23075; EC 1.11.1.17]

[Modules complete in this genome]
  Glutathione biosynthesis, glutamate => glutathione (M00118)
